Organism: Ceratophyllum demersum
Source: MapMan bin assignment (PLAZA 5.0)

Genes assigned to this bin (2):
- CDE07G1218
- CDE08G1542

MapMan bin: Vesicle trafficking > endocytic trafficking > ESCRT-mediated sorting > ESCRT-I complex > auxiliary VPS23-interacting component SH3P2
Identifier: 22.4.1.1.4
Parent bin: Vesicle trafficking > endocytic trafficking > ESCRT-mediated sorting > ESCRT-I complex
